Pathway: Riboflavin metabolism - Candidatus Nitrososphaera gargensis
KEGG pathway nga00740
Organism: Candidatus Nitrososphaera gargensis (Prokaryotes > Archaea > Nitrososphaerota > Nitrososphaera)
Derived from the reference map by orthology, which does not show that the pathway is active here.
Class: Metabolism > Metabolism of cofactors and vitamins

[Riboflavin biosynthesis, fungi, GTP => riboflavin/FMN/FAD (module M00911, partly present)]
Step 1: GTP => 2,5-Diamino-6-(5-phospho-D-ribosylamino)pyrimidin-4(3H)-one. Reaction R00425. No gene is listed for this step.
Step 2: 2,5-Diamino-6-(5-phospho-D-ribosylamino)pyrimidin-4(3H)-one => 2,5-Diamino-6-(5-phospho-D-ribitylamino)pyrimidin-4(3H)-one. 2,5-Diamino-6-(5-phospho-D-ribosylamino)pyrimidin-4(3H)-one + NADH + H+ <=> 2,5-Diamino-6-(5-phospho-D-ribitylamino)pyrimidin-4(3H)-one + NAD+ (R09375, EC 1.1.1.302). Catalysed by 2,5-diamino-6-(ribosylamino)-4(3H)-pyrimidinone 5'-phosphate reductase: ribD (Ngar_c32620). Alternatively: 2,5-Diamino-6-(5-phospho-D-ribosylamino)pyrimidin-4(3H)-one + NADPH + H+ <=> 2,5-Diamino-6-(5-phospho-D-ribitylamino)pyrimidin-4(3H)-one + NADP+ (R09376, EC 1.1.1.302). Catalysed by 2,5-diamino-6-(ribosylamino)-4(3H)-pyrimidinone 5'-phosphate reductase: ribD.
Step 3: 2,5-Diamino-6-(5-phospho-D-ribitylamino)pyrimidin-4(3H)-one => 5-Amino-6-(5'-phospho-D-ribitylamino)uracil. Reaction R09377. No gene is listed for this step.
Step 4: 5-Amino-6-(5'-phospho-D-ribitylamino)uracil => 5-Amino-6-(1-D-ribitylamino)uracil. Reaction R07280. No gene is listed for this step.
Step 5: New starting compound: D-Ribulose 5-phosphate => L-3,4-Dihydroxybutan-2-one 4-phosphate. D-Ribulose 5-phosphate <=> L-3,4-Dihydroxybutan-2-one 4-phosphate + Formate (R07281, EC 4.1.99.12). Catalysed by 3,4-dihydroxy 2-butanone 4-phosphate synthase: ribB (Ngar_c32660).
Step 6: 5-Amino-6-(1-D-ribitylamino)uracil + L-3,4-Dihydroxybutan-2-one 4-phosphate => 6,7-Dimethyl-8-(D-ribityl)lumazine. 5-Amino-6-(1-D-ribitylamino)uracil + L-3,4-Dihydroxybutan-2-one 4-phosphate <=> 6,7-Dimethyl-8-(D-ribityl)lumazine + 2 H2O + Orthophosphate (R04457, EC 2.5.1.78). Catalysed by 6,7-dimethyl-8-ribityllumazine synthase: ribH (Ngar_c32650).
Step 7: 6,7-Dimethyl-8-(D-ribityl)lumazine => Riboflavin. 2 6,7-Dimethyl-8-(D-ribityl)lumazine <=> Riboflavin + 5-Amino-6-(1-D-ribitylamino)uracil (R00066, EC 2.5.1.9). Catalysed by riboflavin synthase: ribE (Ngar_c32680).
Step 8: Riboflavin => FMN. Reaction R00549. No gene is listed for this step.
Step 9: FMN => FAD. ATP + FMN <=> Diphosphate + FAD (R00161, EC 2.7.7.2). Catalysed by FAD synthetase: Ngar_c19270.

[Further reactions]
  GTP => 2-Amino-5-formylamino-6-(5-phospho-D-ribosylamino)pyrimidin-4(3H)-one. GTP + 3 H2O <=> 2-Amino-5-formylamino-6-(5-phospho-D-ribosylamino)pyrimidin-4(3H)-one + 2 Orthophosphate (R07306, EC 3.5.4.29). Catalysed by GTP cyclohydrolase IIa: gch3 (Ngar_c32640).
  Riboflavin => FMN. CTP + Riboflavin <=> CDP + FMN (R08574, EC 2.7.1.161). Catalysed by riboflavin kinase, archaea type: rfk (Ngar_c19280).
  Reduced FMN => Dimethylbenzimidazole. Reduced FMN + Oxygen <=> Dimethylbenzimidazole + D-Erythrose 4-phosphate + H2O (R09083, EC 1.13.11.79). Catalysed by 5,6-dimethylbenzimidazole synthase: Ngar_c24770.
  Dimethylallyl phosphate + Reduced FMN => Prenylated FMNH2. Dimethylallyl phosphate + Reduced FMN <=> Prenylated FMNH2 + Orthophosphate (R11225, EC 2.5.1.129). Catalysed by flavin prenyltransferase: Ngar_c34480.
  Dimethylallyl diphosphate => Dimethylallyl phosphate. Dimethylallyl diphosphate + H2O <=> Dimethylallyl phosphate + Orthophosphate (R12896, EC 3.6.1.-). Catalysed by ADP-ribose diphosphatase: nudF1 (Ngar_c04850), Ngar_c26450.
